A KEGG organism pathway
Organism: Xanthomonas vesicatoria (Prokaryotes > Bacteria > other Gammaproteobacteria > Xanthomonas)
Projected from a reference pathway through KEGG orthologs, so not all of it need apply to this organism.

[Reaction sequence 1 (genes listed for only part of it)]
1) D-Glucose 1-phosphate => ADP-glucose. Reaction R00948. No gene is listed for this step.
2) ADP-glucose => Amylose. ADP-glucose + Amylose <=> ADP + Amylose (R02421, EC 2.4.1.21). Catalysed by starch synthase: BJD12_14750.
3) Amylose <=> Starch (R02110, EC 2.4.1.18). Catalysed by 1,4-alpha-glucan branching enzyme: BJD12_13325, BJD12_14755.
4) Starch => Maltodextrin. Starch + n H2O <=> (n+1) Maltodextrin (R11261, EC 3.2.1.68). Catalysed by isoamylase: BJD12_07000, BJD12_14780.
5) Maltodextrin <=> 1-alpha-D-[(1->4)-alpha-D-Glucosyl](n-1)-alpha-D-glucopyranoside (R01824, EC 5.4.99.15). Catalysed by (1->4)-alpha-D-glucan 1-alpha-D-glucosylmutase: BJD12_14770.
6) 1-alpha-D-[(1->4)-alpha-D-Glucosyl](n-1)-alpha-D-glucopyranoside => alpha,alpha-Trehalose. 1-alpha-D-[(1->4)-alpha-D-Glucosyl](n-1)-alpha-D-glucopyranoside + H2O <=> alpha,alpha-Trehalose + Maltodextrin (R11256, EC 3.2.1.141). Catalysed by maltooligosyltrehalose trehalohydrolase: BJD12_14760.

[Further reactions]
  D-Glucose 1-phosphate => UDP-glucose. UTP + D-Glucose 1-phosphate <=> Diphosphate + UDP-glucose (R00289, EC 2.7.7.9). Catalysed by UTP--glucose-1-phosphate uridylyltransferase: BJD12_02490.
  Starch => D-Glucose 1-phosphate. Starch + Orthophosphate <=> Amylose + D-Glucose 1-phosphate (R02111, EC 2.4.1.1). Catalysed by 4-alpha-glucanotransferase: BJD12_14765.
  D-Glucose 1-phosphate <=> D-Glucose 6-phosphate (R08639, EC 5.4.2.2). Catalysed by phosphomannomutase / phosphoglucomutase: BJD12_08795, BJD12_10415.
  D-Glucose => D-Glucose 6-phosphate. ATP + D-Glucose <=> ADP + D-Glucose 6-phosphate (R00299, EC 2.7.1.2). Catalysed by glucokinase: BJD12_02235, BJD12_06195, BJD12_06430.
  alpha,alpha-Trehalose => D-Glucose. alpha,alpha-Trehalose + H2O <=> 2 D-Glucose (R00010, EC 3.2.1.28). Catalysed by alpha,alpha-trehalase: treA (BJD12_15820).
  D-Glucose 6-phosphate <=> D-Fructose 6-phosphate (R00771, EC 5.3.1.9). Catalysed by glucose-6-phosphate isomerase: BJD12_00015.
  UDP-glucose + D-Glucose 6-phosphate => alpha,alpha'-Trehalose 6-phosphate. UDP-glucose + alpha-D-Glucose 6-phosphate <=> UDP + alpha,alpha'-Trehalose 6-phosphate (R02737, EC 2.4.1.15). Catalysed by trehalose 6-phosphate synthase: BJD12_06875.
  alpha,alpha'-Trehalose 6-phosphate => alpha,alpha-Trehalose. alpha,alpha'-Trehalose 6-phosphate + H2O <=> alpha,alpha-Trehalose + Orthophosphate (R02778, EC 3.1.3.12). Catalysed by trehalose 6-phosphate phosphatase: BJD12_06865.
  alpha-Maltose 1-phosphate => Amylose. alpha-Maltose 1-phosphate + Amylose(n) <=> Orthophosphate + Amylose(n+2) (R09994, EC 2.4.99.16). Catalysed by starch synthase (maltosyl-transferring): BJD12_13315.
  Cellulose => Cellobiose. Cellulose + H2O <=> Cellulose + Cellobiose (R02886, EC 3.2.1.91). Catalysed by cellulose 1,4-beta-cellobiosidase: BJD12_07240.
  Cellobiose => D-Glucose. Cellobiose + H2O <=> 2 D-Glucose (R00306, EC 3.2.1.21). Catalysed by beta-glucosidase: BJD12_00035, BJD12_06230, BJD12_10190, BJD12_11860, BJD12_19225, BJD12_20665.
  Cellulose => Cellodextrin. Cellulose + H2O <=> Cellulose + Cellodextrin (R11307, EC 3.2.1.4). Catalysed by endoglucanase: BJD12_03630, BJD12_12680, BJD12_12685, BJD12_12690, BJD12_15870.
  Cellodextrin => Cellobiose + D-Glucose. Cellodextrin + (n-2) H2O <=> (n-2) D-Glucose + Cellobiose (R02887, EC 3.2.1.21). Catalysed by beta-glucosidase: BJD12_00035, BJD12_06230, BJD12_10190, BJD12_11860, BJD12_19225, BJD12_20665.
  Cellodextrin <=> Cellobiose (R11308, EC 3.2.1.4, 3.2.1.91). Catalysed by endoglucanase: BJD12_03630, BJD12_12680, BJD12_12685, BJD12_12690, BJD12_15870; cellulose 1,4-beta-cellobiosidase: BJD12_07240.
  Starch <=> Dextrin + Maltose (R02112, EC 3.2.1.1). Catalysed by alpha-amylase: BJD12_16995; maltose alpha-D-glucosyltransferase / alpha-amylase: BJD12_13320.
  Maltose => D-Glucose. Maltose + H2O <=> 2 D-Glucose (R00028, EC 3.2.1.20). Catalysed by alpha-glucosidase: BJD12_04025, BJD12_04040, BJD12_07255.
  Maltose <=> alpha,alpha-Trehalose (R01557, EC 5.4.99.16). Catalysed by maltose alpha-D-glucosyltransferase / alpha-amylase: BJD12_13320.
  Maltose => D-Glucose + Amylose. Amylose + n D-Glucose <=> n Maltose (R05196, EC 2.4.1.25). Catalysed by 4-alpha-glucanotransferase: BJD12_14765.
  Maltodextrin => Maltose. Maltodextrin + H2O <=> Maltose (R11262, EC 3.2.1.1). Catalysed by alpha-amylase: BJD12_16995; maltose alpha-D-glucosyltransferase / alpha-amylase: BJD12_13320.
  Sucrose => D-Glucose + D-Fructose. Sucrose + H2O <=> D-Fructose + D-Glucose (R00801, EC 3.2.1.20). Catalysed by alpha-glucosidase: BJD12_04025, BJD12_04040, BJD12_07255.
  D-Fructose => D-Fructose 6-phosphate. ATP + D-Fructose <=> ADP + D-Fructose 6-phosphate (R00760, EC 2.7.1.4). Catalysed by fructokinase: BJD12_21125.
  Sucrose => D-Fructose + Amylose. Sucrose + Amylose <=> D-Fructose + Amylose (R01823, EC 2.4.1.4). Catalysed by amylosucrase: BJD12_08450.
  UDP-glucose => Cellulose. UDP-glucose + Cellulose <=> UDP + Cellulose (R02889, EC 2.4.1.12). Catalysed by cellulose synthase (UDP-forming): BJD12_16640.
  beta-D-Glucoside => D-Glucose. beta-D-Glucoside + H2O <=> D-Glucose + ROH (R03527, EC 3.2.1.21). Catalysed by beta-glucosidase: BJD12_00035, BJD12_06230, BJD12_10190, BJD12_11860, BJD12_19225, BJD12_20665.

The pathway described above: Starch and sucrose metabolism - Xanthomonas vesicatoria
KEGG pathway xve00500
Class: Metabolism > Carbohydrate metabolism
